Ascorbate biosynthesis

Organism: Rosa chinensis
Source: Plant Reactome R-RCH-1119410; GO: L-ascorbic acid biosynthetic process (GO:0019853)

Inferred computationally, by protein orthology, from the curated rice pathway; names of forms and residue numbers follow that pathway's proteins.

Part of: Cofactor biosyntheses

Steps in order:

1. Conversion of G6P to F6P
Outputs: Fru(6)P
Takes place in: cytosol
Catalyst: glucose 6-phosphate isomerases, glucose-6-phosphate isomerase activity (EC 5.3.1.9)
Where:
  Fru(6)P = beta-D-fructofuranose 6-phosphate(2-)
  glucose 6-phosphate isomerases = any of LOC112173694, Homologues of glucose-6-phosphate isomerase
  Homologues of glucose-6-phosphate isomerase = any of LOC112178743, LOC112178744, LOC112178365
Followed by: step 2
Leads on, in another pathway, to: mannose-6-phosphate->fructose-6-phosphate (in Mannose degradation)

2. Conversion of F6P to M6P
Fru(6)P -> Man6P
Takes place in: cytosol
Catalyst: Homologues of mannose-6-phosphate isomerase, mannose-6-phosphate isomerase activity (EC 5.3.1.8)
Where:
  Man6P = D-mannopyranose 6-phosphate(2-)
  Homologues of mannose-6-phosphate isomerase = any of LOC112195923, LOC112197551, LOC112180161, RchiOBHm_Chr5g0081291
Followed by: step 3

3. Conversion of M6P to M1P
Man6P -> alpha-D-mannose 1-phosphate
Takes place in: cytosol
Catalyst: Homologues of phosphomannomutase, phosphomannomutase activity (EC 5.4.2.8)
Where:
  Homologues of phosphomannomutase = any of LOC112170159, LOC112183009
Followed by: step 4

4. Conversion of M1P to GDP-mannose
alpha-D-mannose 1-phosphate + GTP -> GDP-Man + PPi
Takes place in: cytosol
Catalyst: LOC112182839, mannose-1-phosphate guanylyltransferase (GTP) activity (EC 2.7.7.13)
Where:
  GDP-Man = GDP-alpha-D-mannose(2-)
Followed by: step 5

5. Conversion of GDP-mannose to GDP-galactose
GDP-Man -> GDP-L-galactose
Takes place in: cytosol
Catalyst: Homologues of GDP-D-mannose-3,5-epimerase, GDP-mannose 3,5-epimerase activity (EC 5.1.3.18)
Where:
  Homologues of GDP-D-mannose-3,5-epimerase = any of LOC112197732, LOC112193348

6. Conversion of G1P to L-Gal
alpha-L-galactose-1-phosphate [cytosol] + H2O -> L-galactose [cytosol] + Pi [cytosol]
Catalyst: Homologues of IMP-1 [cytosol], L-galactose-1-phosphate phosphatase activity
Where:
  alpha-L-galactose-1-phosphate = beta-L-galactose 1-phosphate
  L-galactose = alpha-L-galactose
  Homologues of IMP-1 = any of LOC112172659, LOC112167446
Followed by: step 7

7. Conversion of L-Gal to L-galactono-1,4-lactone
NAD+ + L-galactose -> NADH + H+ + L-galactono-1,4-lactone
Takes place in: cytosol
Catalyst: LOC112173603, L-galactose dehydrogenase activity (EC 1.1.1.316)
Followed by: step 8

8. Formation of ascorbate from L-galactono-1,4-lactone
2 ferricytochrome c [mitochondrial inner membrane] + L-galactono-1,4-lactone [cytosol] -> 2 ferrocytochrome c [mitochondrial inner membrane] + 3 H+ [mitochondrial intermembrane space] + AscH- [cytosol]
Catalyst: LOC112187885 [mitochondrial inner membrane], galactonolactone dehydrogenase activity (EC 1.3.2.3)
Where:
  AscH- = L-ascorbate

Members (17): LOC112167446, LOC112170159, LOC112172659, LOC112173603, LOC112173694, LOC112178365, LOC112178743, LOC112178744, LOC112180161, LOC112182839, LOC112183009, LOC112187885, LOC112193348, LOC112195923, LOC112197551, LOC112197732, RchiOBHm_Chr5g0081291